Organism: Rattus norvegicus (translated from human by orthology)

Regulation collected from pathway and interaction resources:
Prkaa2 acts on [this gene product] [PhosphoSite; PMID 30631047]

Target: Reep2
Identifier: A0A0G2K1L5